Nprl3
Organism: Rattus norvegicus (translated from human by orthology)
Evidence: text mining, prediction, high-throughput screens or automatic expansion of pathway diagrams; not curated as such by hand
Identifier: A0A0G2K0K3

Text-mined or predicted regulation:
- Maf induces transcription of Nprl3 [ExTRI; PMID 11747370, 12149651]
- A0A0G2JTJ9 induces transcription of Nprl3 [ExTRI; PMID 15304345]
- A0A8I5ZY95 induces transcription of Nprl3 [ExTRI; PMID 2233716]
- Mafb (Transcription factor MafB) induces transcription of Nprl3 [ExTRI; PMID 19332055]
- Ncor2 induces transcription of Nprl3 [ExTRI; PMID 17383980]
- Tbp induces transcription of Nprl3 [ExTRI; PMID 17919657]
- Tcf12 (Transcription factor 12) induces transcription of Nprl3 [ExTRI; PMID 22285863]
- Transcription factors without a cited paper, each regulates transcription of Nprl3: A0A0G2K331, A0A0G2K7Q3, A0A8I5ZJF5, A6KCI3, Adnp, E2f5, F7EYG9, Gata1, Irf2, Klf1, Mynn, Neurod1, Nfe2, Nfe2l1, Nfe2l2, Nrif1, Smad1, Sox6 [ReMap, DoRothEA confidence D]; A0A8I5ZMQ8, A6JL80, Egr1, Ets1, Fos, Foxp1, Mitf, Tal1, Tfap2c, Zfp263 [PAZAR, DoRothEA confidence D]; Nrf1 [ENCODE-proximal]; Usf2 [ARACNe-GTEx, ReMap, DoRothEA confidence C]